Pathway: Viral life cycle - HIV-1 - Mycobacterium kubicae
KEGG pathway mku03250
Organism: Mycobacterium kubicae (Prokaryotes > Bacteria > Actinomycetota > Mycobacterium)
Projected from a reference pathway through KEGG orthologs, so not all of it need apply to this organism.
Class: Genetic Information Processing > Information processing in viruses

Genes:
  I2456_00090: peptidylprolyl isomerase [K03767; EC 5.2.1.8]
